MapMan bin: Protein homeostasis > ubiquitin-proteasome system > ubiquitin-fold protein conjugation > ubiquitin conjugation (ubiquitylation) > ubiquitin-fold protein (UBQ)
Species: Saccharum spontaneum
Database: MapMan bin assignment (PLAZA 5.0)
Identifier: 19.2.2.1.1
Parent bin: Protein homeostasis > ubiquitin-proteasome system > ubiquitin-fold protein conjugation > ubiquitin conjugation (ubiquitylation)

Genes assigned to this bin (5):
Sspon.03G0039270-1C, Sspon.03G0039270-2D, Sspon.08G0018600-1B, Sspon.08G0018600-2C, Sspon.08G0025330-1C
